Acetoin degradation in Streptomyces paromomycinus

Class: Ketone degradation. Proteins placed by automatic annotation (unreviewed entries).

Other members. Genes: GKJPGBOP_04471 (A0A401W5Y4)
